Organism: Fictibacillus enclensis. Proteins placed by automatic annotation (unreviewed entries).

Other members. Genes: lspA (AS030_05625, A0A0V8JDA8)

Pathway: lipoprotein biosynthesis (signal peptide cleavage) (protein modification) in Fictibacillus enclensis.
